MapMan bin: Chromatin organisation > post-translational histone modification > histone lysine methylation > AOD group histone demethylase activities > lysine-specific demethylase (LDL3)
Species: Populus trichocarpa
Database: MapMan bin assignment (PLAZA 5.0)
Identifier: 12.3.3.7.2
Parent bin: Chromatin organisation > post-translational histone modification > histone lysine methylation > AOD group histone demethylase activities

Genes assigned to this bin (2):
- LOC7479699 (lysine-specific histone demethylase 1 homolog 3)
- LOC7493945 (lysine-specific histone demethylase 1 homolog 3)
